Organism: Nostoc sphaeroides CCNUC1. Proteins placed by automatic annotation (unreviewed entries).

Other members. Genes: GXM_00813 (A0A5P8VSL0), GXM_00853 (A0A5P8VSP9), GXM_00852 (A0A5P8VTZ3), GXM_08236 (A0A5P8WDX2), GXM_09520 (A0A5P8WIR0)

Pathway: Fe-Mo cofactor biosynthesis (cofactor biosynthesis) in Nostoc sphaeroides CCNUC1.
